Lipid metabolism > lipid degradation > fatty acid degradation > glyoxylate cycle > citrate synthase
Erigeron canadensis, MapMan bin assignment (PLAZA 5.0)

Identifier: 5.7.3.6.1
Parent bin: Lipid metabolism > lipid degradation > fatty acid degradation > glyoxylate cycle

Genes assigned to this bin (1):
- ECA233G2966
